Organism: Flavobacterium endophyticum. Proteins placed by automatic annotation (unreviewed entries).

Sub-pathway: 1-deoxy-D-xylulose 5-phosphate from D-glyceraldehyde 3-phosphate and pyruvate
Step 1 of 1: 1-deoxy-D-xylulose-5-phosphate synthase (EC 2.2.1.7). Genes: dxs (CLV94_1086, A0A495MKZ3)
  D-glyceraldehyde 3-phosphate + pyruvate + H(+) = 1-deoxy-D-xylulose 5-phosphate + CO2 [RHEA:12605]

Pathway: 1-deoxy-D-xylulose 5-phosphate biosynthesis (metabolic intermediate biosynthesis) in Flavobacterium endophyticum.
